1-deoxy-D-xylulose 5-phosphate biosynthesis in Microbacterium esteraromaticum

Class: Metabolic intermediate biosynthesis. Proteins placed by automatic annotation (unreviewed entries).

Sub-pathway: 1-deoxy-D-xylulose 5-phosphate from D-glyceraldehyde 3-phosphate and pyruvate
Step 1 of 1: 1-deoxy-D-xylulose-5-phosphate synthase (EC 2.2.1.7). Genes: dxs (FM104_03975, A0A1R4ITQ4)
  D-glyceraldehyde 3-phosphate + pyruvate + H(+) = 1-deoxy-D-xylulose 5-phosphate + CO2 [RHEA:12605]
